Valine, leucine and isoleucine degradation in Vibrio natriegens NBRC 15636 = ATCC 14048 = DSM 759
Subsystem of modelc (27410/27410-group-assigment-12), a genome-scale metabolic model of Vibrio natriegens NBRC 15636 = ATCC 14048 = DSM 759. It holds 7 reactions and 6 genes.
The model file names no subsystems; reactions are grouped by the subsystem or pathway that their identifiers have in BiGG, VMH, KEGG or MetaCyc, so a group may be only a fragment of its pathway.

reaction | equation | compartment | EC | gene rule | PMID
3-hydroxyacyl-CoA dehydratase (3-hydroxyisobutyryl-CoA) (mitochondria) | H2O + 2-Methylprop-2-enoyl-CoA => (S)-3-Hydroxyisobutyryl-CoA | cytosol | 4.2.1.17 | - | -
2 Methylprop 2 enoyl CoA  2 Methylbut 2 enoyl CoA | H2O + Trans-2-Methylbut-2-enoyl-CoA <=> (S)-3-Hydroxy-2-methylbutyryl-CoA | cytosol | 4.2.1.17 | WP_020336011.1 | -
3 hydroxyacyl CoA dehydrogenase  2 Methylacetoacetyl CoA | NAD+ + (S)-3-Hydroxy-2-methylbutyryl-CoA <=> H+ + NADH + 2-Methyl-3-acetoacetyl-CoA | cytosol | 1.1.1.35 | - | -
2-Methylacetyl-CoA thiolase | CoA + 2-Methyl-3-acetoacetyl-CoA => Acetyl-CoA + Propanoyl-CoA | cytosol | 2.3.1.9 | WP_031779209.1 | -
2-oxoisovalerate dehydrogenase (acylating; 4-methyl-2-oxopentaoate) | 4-Methyl-2-oxopentanoate + CoA + NAD+ => CO2 + NADH + Isovaleryl-CoA | cytosol | 1.2.1.25 | WP_020334966.1 or (WP_014234327.1 and WP_020336079.1) or (WP_014234327.1 and WP_020334965.1 and WP_020334966.1) | -
2-oxoisovalerate dehydrogenase (acylating; 3-methyl-2-oxobutanoate) | 3-Methyl-2-oxobutanoate + CoA + NAD+ => CO2 + NADH + Isobutyryl-CoA | cytosol | 1.2.1.25 | WP_020334966.1 or (WP_014234327.1 and WP_020336079.1) or (WP_014234327.1 and WP_020334965.1 and WP_020334966.1) | -
2-oxoisovalerate dehydrogenase (acylating; 3-methyl-2-oxopentanoate) | (S)-3-Methyl-2-oxopentanoate + CoA + NAD+ => CO2 + NADH + 2-Methylbutanoyl-CoA | cytosol | 1.2.1.25 | WP_020334966.1 or (WP_014234327.1 and WP_020336079.1) or (WP_014234327.1 and WP_020334965.1 and WP_020334966.1) | -